DUMP biosynthesis in [Bacteroides] pectinophilus ATCC 43243

Class: Pyrimidine metabolism. Proteins placed by automatic annotation (unreviewed entries).

Sub-pathway: dUMP from dCTP (dUTP route)
Step 2 of 2: dUTP diphosphatase (EC 3.6.1.23). Genes: dut (BACPEC_00928, B7AQH1)
  dUTP + H2O = dUMP + diphosphate + H(+) [RHEA:10248]
